# Predicted complex BAG1-BNC2-C1QBP-CACTIN and others
Organism: Homo sapiens
Complex Portal accession: CPX-18996

Components:
ZNF593 (Zinc finger protein 593, UniProt O00488)
MAGEB4 (Melanoma-associated antigen B4, UniProt O15481)
RNASEH1 (Ribonuclease H1, UniProt O60930)
CLPX (ATP-dependent clpX-like chaperone, mitochondrial, UniProt O76031)
HOXA9 (Homeobox protein Hox-A9, UniProt P31269)
C1QBP (Complement component 1 Q subcomponent-binding protein, mitochondrial, UniProt Q07021)
LBR (Delta(14)-sterol reductase LBR, UniProt Q14739)
ZNF638 (Zinc finger protein 638, UniProt Q14966)
RBM26 (RNA-binding protein 26, UniProt Q5T8P6)
RNF220 (E3 ubiquitin-protein ligase RNF220, UniProt Q5VTB9)
BNC2 (Zinc finger protein basonuclin-2, UniProt Q6ZN30)
RBM23 (Probable RNA-binding protein 23, UniProt Q86U06)
CMAS (N-acylneuraminate cytidylyltransferase, UniProt Q8NFW8)
CACTIN (Splicing factor Cactin, UniProt Q8WUQ7)
MBD6 (Methyl-CpG-binding domain protein 6, UniProt Q96DN6)
ZFP91 (E3 ubiquitin-protein ligase ZFP91, UniProt Q96JP5)
BAG1 (BAG family molecular chaperone regulator 1, UniProt Q99933)
LSM14B (Protein LSM14 homolog B, UniProt Q9BX40)
YY1AP1 (YY1-associated protein 1, UniProt Q9H869)
SP140L (Nuclear body protein SP140-like protein, UniProt Q9H930)
RBM27 (RNA-binding protein 27, UniProt Q9P2N5)
SS18L2 (SS18-like protein 2, UniProt Q9UHA2)
POLDIP2 (Polymerase delta-interacting protein 2, UniProt Q9Y2S7)
CHCHD2 (Coiled-coil-helix-coiled-coil-helix domain-containing protein 2, UniProt Q9Y6H1)

hu.MAP: huMAP3_08786.1
Evidence: machine learning method evidence used in automatic assertion (ECO:0008004)